1-deoxy-D-xylulose 5-phosphate biosynthesis in Nocardia aurantia

Class: Metabolic intermediate biosynthesis. Proteins placed by automatic annotation (unreviewed entries).

Sub-pathway: 1-deoxy-D-xylulose 5-phosphate from D-glyceraldehyde 3-phosphate and pyruvate
Step 1 of 1: 1-deoxy-D-xylulose-5-phosphate synthase (EC 2.2.1.7). Genes: dxs_1 (NRB56_07490, A0A7K0DHA2)
  D-glyceraldehyde 3-phosphate + pyruvate + H(+) = 1-deoxy-D-xylulose 5-phosphate + CO2 [RHEA:12605]
